# Protein biosynthesis > ribosome biogenesis > large ribosomal subunit (LSU) > LSU processome > pre-60S ribosomal subunit nuclear export > NOC export complexes > component NOC3

Organism: Anthoceros agrestis
Source: MapMan bin assignment (PLAZA 5.0)

Genes assigned to this bin (1):
- AagrBONN_evm.TU.Sc2ySwM_117.3368

Identifier: 17.1.2.2.2.1.3
Parent bin: Protein biosynthesis > ribosome biogenesis > large ribosomal subunit (LSU) > LSU processome > pre-60S ribosomal subunit nuclear export > NOC export complexes
